Reactions with no subsystem in Saccharomyces cerevisiae S288C (part 34 of 34)
Subsystem of ecMitoYeast_batch_w_carriers (mitoYeast-GEM), a genome-scale metabolic model of Saccharomyces cerevisiae S288C. It holds 4794 reactions and 1182 genes.

- 1-acylglycerophosphoethanolamine (16:0) [lipid particle] -> 1-acylglycerophosphoethanolamine (16:0) [endoplasmic reticulum membrane]. 1-acylglycerophosphoethanolamine (16:0) transport, ER membrane-lipid particle (reversible), no gene assigned.
- 1-acylglycerophosphoethanolamine (16:1) [endoplasmic reticulum membrane] -> 1-acylglycerophosphoethanolamine (16:1) [lipid particle]. 1-acylglycerophosphoethanolamine (16:1) transport, ER membrane-lipid particle, no gene assigned.
- 1-acylglycerophosphoethanolamine (16:1) [lipid particle] -> 1-acylglycerophosphoethanolamine (16:1) [endoplasmic reticulum membrane]. 1-acylglycerophosphoethanolamine (16:1) transport, ER membrane-lipid particle (reversible), no gene assigned.
- 1-acylglycerophosphoethanolamine (18:0) [endoplasmic reticulum membrane] -> 1-acylglycerophosphoethanolamine (18:0) [lipid particle]. 1-acylglycerophosphoethanolamine (18:0) transport, ER membrane-lipid particle, no gene assigned.
- 1-acylglycerophosphoethanolamine (18:0) [lipid particle] -> 1-acylglycerophosphoethanolamine (18:0) [endoplasmic reticulum membrane]. 1-acylglycerophosphoethanolamine (18:0) transport, ER membrane-lipid particle (reversible), no gene assigned.
- 1-acylglycerophosphoethanolamine (18:1) [endoplasmic reticulum membrane] -> 1-acylglycerophosphoethanolamine (18:1) [lipid particle]. 1-acylglycerophosphoethanolamine (18:1) transport, ER membrane-lipid particle, no gene assigned.
- 1-acylglycerophosphoethanolamine (18:1) [lipid particle] -> 1-acylglycerophosphoethanolamine (18:1) [endoplasmic reticulum membrane]. 1-acylglycerophosphoethanolamine (18:1) transport, ER membrane-lipid particle (reversible), no gene assigned.
- cholesterol [endoplasmic reticulum] -> cholesterol [endoplasmic reticulum membrane]. Probable ATP-dependent permease, encoded by ADP1 [YCR011C].
- cholesterol [endoplasmic reticulum membrane] -> cholesterol [endoplasmic reticulum]. Probable ATP-dependent permease (reversible), encoded by ADP1 [YCR011C].
- Zn(2+) [cytoplasm] -> Zn(2+) [endoplasmic reticulum]. Zinc transporter YKE4, encoded by YKE4 [YIL023C].
- Zn(2+) [endoplasmic reticulum] -> Zn(2+) [cytoplasm]. Zinc transporter YKE4 (reversible), encoded by YKE4 [YIL023C].
- H+ [cytoplasm] + Zn(2+) [cytoplasm] -> H+ [extracellular] + Zn(2+) [extracellular]. Zn(2+) transport (reversible), encoded by ZRT1 [YGL255W] or ZRT2 [YLR130C].
- H+ [extracellular] + Zn(2+) [extracellular] -> H+ [cytoplasm] + Zn(2+) [cytoplasm]. Zn(2+) transport, encoded by ZRT1 [YGL255W] or ZRT2 [YLR130C].
- Zn(2+) [mitochondrion] -> Zn(2+) [vacuole]. Zinc transporter YKE4, encoded by ZRC1 [YMR243C] or COT1 [YOR316C].
- Zn(2+) [vacuole] -> Zn(2+) [mitochondrion]. Zinc transporter YKE4 (reversible), encoded by ZRC1 [YMR243C] or COT1 [YOR316C].
- glycerol 2-phosphate(2-) [extracellular] -> glycerol 2-phosphate(2-) [cytoplasm]. glycerol 2-phosphate(2-) transport, no gene assigned.
- H2O + glycerol 2-phosphate(2-) -> glycerol + phosphate in the cytoplasm. Glycerol-2-phosphate phosphohydrolase (EC 3.1.3.19), no gene assigned.
- glycerol 2-phosphate(2-) [cytoplasm] -> glycerol 2-phosphate(2-) [extracellular]. glycerol 2-phosphate(2-) transport (reversible), no gene assigned.
- H+ [extracellular] + O-phospho-L-threonine [extracellular] -> H+ [cytoplasm] + O-phospho-L-threonine [cytoplasm]. L-Threonine phosphate transport in via proton symport, no gene assigned.
- H2O + O-phospho-L-threonine -> L-threonine + phosphate in the cytoplasm. acid phosphatase / phosphotransferase (EC 3.1.3.-), no gene assigned.
- H+ [cytoplasm] + O-phospho-L-threonine [cytoplasm] -> H+ [extracellular] + O-phospho-L-threonine [extracellular]. L-Threonine phosphate transport in via proton symport (reversible), no gene assigned.
- H2O + guanosine 2'-monophosphate -> guanosine + phosphate in the cytoplasm. alkaline phosphatase (EC 3.1.3.-), no gene assigned.
- H+ [extracellular] + guanosine 2'-monophosphate [extracellular] -> H+ [cytoplasm] + guanosine 2'-monophosphate [cytoplasm]. Guanosine transport via proton symport, no gene assigned.
- H+ [cytoplasm] + guanosine 2'-monophosphate [cytoplasm] -> H+ [extracellular] + guanosine 2'-monophosphate [extracellular]. Guanosine transport via proton symport (reversible), no gene assigned.
- H2O + 3'-GMP -> guanosine + phosphate in the cytoplasm. Guanosine 3'-phosphate phosphohydrolase (EC 3.1.3.6), no gene assigned.
- H+ [extracellular] + 3'-GMP [extracellular] -> H+ [cytoplasm] + 3'-GMP [cytoplasm]. Guanosine transport via proton symport(for 3'-GMP), no gene assigned.
- H+ [cytoplasm] + 3'-GMP [cytoplasm] -> H+ [extracellular] + 3'-GMP [extracellular]. Guanosine transport via proton symport(for 3'-GMP) (reversible), no gene assigned.
- H+ [extracellular] + 2-phosphoglycolate [extracellular] -> H+ [cytoplasm] + 2-phosphoglycolate [cytoplasm]. 2-Phosphoglycolate transport in/out via proton symport, no gene assigned.
- H2O + 2-phosphoglycolate -> phosphate + glycolate in the cytoplasm. 2-phosphoglycolate phosphohydrolase (EC 3.1.3.18), no gene assigned.
- H+ [cytoplasm] + 2-phosphoglycolate [cytoplasm] -> H+ [extracellular] + 2-phosphoglycolate [extracellular]. 2-Phosphoglycolate transport in/out via proton symport (reversible), no gene assigned.
- H2O + cysteamine S-phosphate -> phosphate + cysteamine in the cytoplasm. alkaline phosphatase (EC 3.1.3.-), no gene assigned.
- oxygen + cysteamine -> H+ + hypotaurine in the cytoplasm. Cysteamine:oxygen oxidoreductase (EC 1.13.11.19), no gene assigned.
- H2O + NAD + hypotaurine -> H+ + NADH + taurine in the cytoplasm. hypotaurine:NAD+ oxidoreductase (EC 1.8.1.3), no gene assigned.
- H+ [cytoplasm] + cysteamine [cytoplasm] -> H+ [extracellular] + cysteamine [extracellular]. Cysteamine transport via proton antiport (reversible), no gene assigned.
- H+ [extracellular] + cysteamine [extracellular] -> H+ [cytoplasm] + cysteamine [cytoplasm]. Cysteamine transport via proton antiport, no gene assigned.
- cysteamine S-phosphate [extracellular] -> cysteamine S-phosphate [cytoplasm]. cysteamine S-phosphate transport via proton symport, no gene assigned.
- cysteamine S-phosphate [cytoplasm] -> cysteamine S-phosphate [extracellular]. cysteamine S-phosphate transport via proton symport (reversible), no gene assigned.
- H2O + uridine 2'-phosphate -> phosphate + uridine in the cytoplasm. alkaline phosphatase (EC 3.1.3.-), no gene assigned.
- H+ [extracellular] + uridine 2'-phosphate [extracellular] -> H+ [cytoplasm] + uridine 2'-phosphate [cytoplasm]. Uridine 2'-phosphate transport in via proton symport, no gene assigned.
- H+ [cytoplasm] + uridine 2'-phosphate [cytoplasm] -> H+ [extracellular] + uridine 2'-phosphate [extracellular]. Uridine 2'-phosphate transport in via proton symport (reversible), no gene assigned.
- H2O + 3'-UMP -> phosphate + uridine in the cytoplasm. Uridine 3'-monophosphate phosphohydrolase (EC 3.1.3.6), no gene assigned.
- H+ [extracellular] + 3'-UMP [extracellular] -> H+ [cytoplasm] + 3'-UMP [cytoplasm]. 3'-UMP transport in via proton symport, no gene assigned.
- H+ [cytoplasm] + 3'-UMP [cytoplasm] -> H+ [extracellular] + 3'-UMP [extracellular]. 3'-UMP transport in via proton symport (reversible), no gene assigned.
- H+ [extracellular] + Gly-Met [extracellular] -> H+ [cytoplasm] + Gly-Met [cytoplasm]. Gly-Met transport via proton symport, encoded by DAL5 [YJR152W] or PTR2 [YKR093W].
- H+ [cytoplasm] + Gly-Met [cytoplasm] -> H+ [vacuole] + Gly-Met [vacuole]. Gly-Met transport via proton symport, no gene assigned.
- H2O + Gly-Met -> L-methionine + L-glycine in the vacuole. dipeptidase (EC 3.4.13.18), no gene assigned.
- H+ [vacuole] + Gly-Met [vacuole] -> H+ [cytoplasm] + Gly-Met [cytoplasm]. Gly-Met transport via proton symport (reversible), no gene assigned.
- H+ [cytoplasm] + Gly-Met [cytoplasm] -> H+ [extracellular] + Gly-Met [extracellular]. Gly-Met transport via proton symport (reversible), encoded by DAL5 [YJR152W] or PTR2 [YKR093W].
- N-phosphocreatine -> phosphate + creatinine in the cytoplasm. R07420, no gene assigned.
- H+ [cytoplasm] + creatinine [cytoplasm] -> H+ [extracellular] + creatinine [extracellular]. creatinine transport (reversible), no gene assigned.
- H+ [extracellular] + creatinine [extracellular] -> H+ [cytoplasm] + creatinine [cytoplasm]. creatinine transport, no gene assigned.
- H+ [extracellular] + N-phosphocreatine [extracellular] -> H+ [cytoplasm] + N-phosphocreatine [cytoplasm]. N-phosphocreatine transport, no gene assigned.
- H+ [cytoplasm] + N-phosphocreatine [cytoplasm] -> H+ [extracellular] + N-phosphocreatine [extracellular]. N-phosphocreatine transport (reversible), no gene assigned.
- H2O + O(4)-phospho-L-tyrosine -> L-tyrosine + phosphate in the cytoplasm. acid phosphatase / phosphotransferase, no gene assigned.
- H+ [extracellular] + triphosphate [extracellular] -> H+ [cytoplasm] + triphosphate [cytoplasm]. Tripolyphosphate transport in via proton symport, no gene assigned.
- H+ [cytoplasm] + triphosphate [cytoplasm] -> H+ [extracellular] + triphosphate [extracellular]. Tripolyphosphate transport in via proton symport (reversible), no gene assigned.
- H2O + triphosphate -> pmet_r_4403 in the cytoplasm. Triphosphate phosphohydrolase (arm), encoded by PPX1 [YHR201C] or PPN1 [YDR452W].
- H2O + cytidine 2'-phosphate -> cytidine + phosphate in the cytoplasm. alkaline phosphatase (EC 3.1.3.-), no gene assigned.
- H+ [extracellular] + cytidine 2'-phosphate [extracellular] -> H+ [cytoplasm] + cytidine 2'-phosphate [cytoplasm]. Cytidine- 2'- Monophosphate transport in via proton symport, no gene assigned.
- H+ [cytoplasm] + cytidine 2'-phosphate [cytoplasm] -> H+ [extracellular] + cytidine 2'-phosphate [extracellular]. Cytidine- 2'- Monophosphate transport in via proton symport (reversible), no gene assigned.
- H2O + 2',3'-cyclic UMP -> H+ + uridine 2'-phosphate in the cytoplasm. cyclic phosphodiesterase (EC 3.1.4.37), no gene assigned.
- H+ [extracellular] + 2',3'-cyclic UMP [extracellular] -> H+ [cytoplasm] + 2',3'-cyclic UMP [cytoplasm]. 2',3'-Cyclic UMP transport in via proton symport, no gene assigned.
- H+ [cytoplasm] + 2',3'-cyclic UMP [cytoplasm] -> H+ [extracellular] + 2',3'-cyclic UMP [extracellular]. 2',3'-Cyclic UMP transport in via proton symport (reversible), no gene assigned.
- H2O + 3-sulfino-L-alanine -> L-alanine + sulphite in the cytoplasm. 3-Sulfino-L-alanine 4-carboxy-lyase (EC 3.13.1.-), no gene assigned.
- H+ [extracellular] + 3-sulfino-L-alanine [extracellular] -> H+ [cytoplasm] + 3-sulfino-L-alanine [cytoplasm]. 3-Sulfino-L-alanine transport via proton antiport, no gene assigned.
- H+ [cytoplasm] + 3-sulfino-L-alanine [cytoplasm] -> H+ [extracellular] + 3-sulfino-L-alanine [extracellular]. 3-Sulfino-L-alanine transport via proton antiport (reversible), no gene assigned.
- H2O + 3'-AMP -> adenosine + phosphate in the cytoplasm. adenosine 3'-phosphate phosphohydrolase (EC 3.1.3.6), no gene assigned.
- 3'-AMP [extracellular] -> 3'-AMP [cytoplasm]. 3AMP transport via diffusion (extracellular to periplasm), no gene assigned.
- 3'-AMP [cytoplasm] -> 3'-AMP [extracellular]. 3AMP transport via diffusion (extracellular to periplasm) (reversible), no gene assigned.
- H2O + 6-O-alpha-D-glucopyranosyl-D-fructofuranose -> D-fructose + D-glucose in the cytoplasm. alpha-glucosidase (EC 3.2.1.20), no gene assigned.
- H+ [extracellular] + 6-O-alpha-D-glucopyranosyl-D-fructofuranose [extracellular] -> H+ [cytoplasm] + 6-O-alpha-D-glucopyranosyl-D-fructofuranose [cytoplasm]. Palatinose transport in via proton symport, no gene assigned.
- H+ [cytoplasm] + 6-O-alpha-D-glucopyranosyl-D-fructofuranose [cytoplasm] -> H+ [extracellular] + 6-O-alpha-D-glucopyranosyl-D-fructofuranose [extracellular]. Palatinose transport in via proton symport (reversible), no gene assigned.
- H+ + NADPH + 5-dehydro-D-gluconate -> NADP(+) + D-gluconate in the cytoplasm. D-Gluconate:NADP+ 5-oxidoreductase (EC 1.1.1.-, 1.1.1.69), no gene assigned.
- H+ [extracellular] + 5-dehydro-D-gluconate [extracellular] -> H+ [cytoplasm] + 5-dehydro-D-gluconate [cytoplasm]. 5-Dehydro-D-gluconate transport via proton symport, no gene assigned.
- H+ [cytoplasm] + 5-dehydro-D-gluconate [cytoplasm] -> H+ [extracellular] + 5-dehydro-D-gluconate [extracellular]. 5-Dehydro-D-gluconate transport via proton symport (reversible), no gene assigned.
- H2O + Ala-Asp -> L-aspartate + L-alanine in the vacuole. dipeptidase (EC 3.4.13.18), no gene assigned.
- H+ [extracellular] + Ala-Asp [extracellular] -> H+ [cytoplasm] + Ala-Asp [cytoplasm]. ala-L-asp-L transport via proton symport, encoded by DAL5 [YJR152W] or PTR2 [YKR093W].
- H+ [cytoplasm] + Ala-Asp [cytoplasm] -> H+ [vacuole] + Ala-Asp [vacuole]. ala-L-asp-L transport via proton symport, no gene assigned.
- H+ [vacuole] + Ala-Asp [vacuole] -> H+ [cytoplasm] + Ala-Asp [cytoplasm]. ala-L-asp-L transport via proton symport (reversible), no gene assigned.
- H+ [cytoplasm] + Ala-Asp [cytoplasm] -> H+ [extracellular] + Ala-Asp [extracellular]. ala-L-asp-L transport via proton symport (reversible), encoded by DAL5 [YJR152W] or PTR2 [YKR093W].
- H2O + 2',3'-cyclic CMP -> H+ + cytidine 2'-phosphate in the cytoplasm. cyclic phosphodiesterase (EC 3.1.4.37), no gene assigned.
- H+ [extracellular] + 2',3'-cyclic CMP [extracellular] -> H+ [cytoplasm] + 2',3'-cyclic CMP [cytoplasm]. 2',3'-Cyclic CMP transport in via proton symport, no gene assigned.
- H+ [cytoplasm] + 2',3'-cyclic CMP [cytoplasm] -> H+ [extracellular] + 2',3'-cyclic CMP [extracellular]. 2',3'-Cyclic CMP transport in via proton symport (reversible), no gene assigned.
- ATP + D-tagatose -> ADP + H+ + D-tagatofuranose 6-phosphate in the cytoplasm. ATP:D-tagatose 6-phosphotransferase (EC 2.7.1.101), no gene assigned.
- D-tagatose [extracellular] -> D-tagatose [cytoplasm]. D-tagatose uptake via diffusion, encoded by HXT15 [YDL245C] or HXT7 [YDR342C] or HXT6 [YDR343C] or HXT3 [YDR345C] or HXT13 [YEL069C] or HXT10 [YFL011W] or HXT4 [YHR092C] or HXT1 [YHR094C] or HXT5 [YHR096C] or HXT8 [YJL214W] or HXT9 [YJL219W] or HXT16 [YJR158W] or HXT2 [YMR011W] or HXT17 [YNR072W] or HXT11 [YOL156W].
- D-tagatose [cytoplasm] -> D-tagatose [extracellular]. D-tagatose uptake via diffusion (reversible), encoded by HXT15 [YDL245C] or HXT7 [YDR342C] or HXT6 [YDR343C] or HXT3 [YDR345C] or HXT13 [YEL069C] or HXT10 [YFL011W] or HXT4 [YHR092C] or HXT1 [YHR094C] or HXT5 [YHR096C] or HXT8 [YJL214W] or HXT9 [YJL219W] or HXT16 [YJR158W] or HXT2 [YMR011W] or HXT17 [YNR072W] or HXT11 [YOL156W].
- ATP + CoA + acetoacetate -> acetoacetyl-CoA + AMP + diphosphate in the cytoplasm. Acetoacetate:CoA ligase (AMP-forming) (EC 6.2.1.16), no gene assigned.
- H+ [extracellular] + Ala-Gln [extracellular] -> H+ [cytoplasm] + Ala-Gln [cytoplasm]. Ala-Gln transport via proton symport, encoded by DAL5 [YJR152W] or PTR2 [YKR093W].
- H+ [cytoplasm] + Ala-Gln [cytoplasm] -> H+ [vacuole] + Ala-Gln [vacuole]. Ala-Gln transport via proton symport, no gene assigned.
- H2O + Ala-Gln -> L-glutamine + L-alanine in the vacuole. cytosol nonspecific dipeptidase (EC 3.4.13.18), no gene assigned.
- H+ [vacuole] + Ala-Gln [vacuole] -> H+ [cytoplasm] + Ala-Gln [cytoplasm]. Ala-Gln transport via proton symport (reversible), no gene assigned.
- H+ [cytoplasm] + Ala-Gln [cytoplasm] -> H+ [extracellular] + Ala-Gln [extracellular]. Ala-Gln transport via proton symport (reversible), encoded by DAL5 [YJR152W] or PTR2 [YKR093W].
- H+ [cytoplasm] + Ala-Glu [cytoplasm] -> H+ [vacuole] + Ala-Glu [vacuole]. L-alanyl-L-glutamate transport in via proton symport, no gene assigned.
- H2O + Ala-Glu -> L-glutamate + L-alanine in the vacuole. L-alanyl-gamma-L-glutamate peptidase (EC 3.4.13.18), no gene assigned.
- H+ [vacuole] + Ala-Glu [vacuole] -> H+ [cytoplasm] + Ala-Glu [cytoplasm]. L-alanyl-L-glutamate transport in via proton symport (reversible), no gene assigned.
- H+ [cytoplasm] + Ala-Glu [cytoplasm] -> H+ [extracellular] + Ala-Glu [extracellular]. L-alanyl-L-glutamate transport in via proton symport (reversible), encoded by DAL5 [YJR152W] or PTR2 [YKR093W].
- H+ [extracellular] + Ala-Glu [extracellular] -> H+ [cytoplasm] + Ala-Glu [cytoplasm]. L-alanyl-L-glutamate transport in via proton symport, encoded by DAL5 [YJR152W] or PTR2 [YKR093W].
- H+ [cytoplasm] + Ala-Thr [cytoplasm] -> H+ [vacuole] + Ala-Thr [vacuole]. Ala-Thr transport via proton symport, no gene assigned.
- H2O + Ala-Thr -> L-alanine + L-threonine in the vacuole. Cytosol non-specific dipeptidase (EC 3.4.13.18), no gene assigned.
- H+ [vacuole] + Ala-Thr [vacuole] -> H+ [cytoplasm] + Ala-Thr [cytoplasm]. Ala-Thr transport via proton symport (reversible), no gene assigned.
- H+ [cytoplasm] + Ala-Thr [cytoplasm] -> H+ [extracellular] + Ala-Thr [extracellular]. Ala-Thr transport via proton symport (extracellular to cytosol) (reversible), encoded by DAL5 [YJR152W] or PTR2 [YKR093W].
- H+ [extracellular] + Ala-Thr [extracellular] -> H+ [cytoplasm] + Ala-Thr [cytoplasm]. Ala-Thr transport via proton symport (extracellular to cytosol), encoded by DAL5 [YJR152W] or PTR2 [YKR093W].
- H+ [extracellular] + Gly-Asn [extracellular] -> H+ [cytoplasm] + Gly-Asn [cytoplasm]. Gly-Asn transport via proton symport (extracellular to cytosol), encoded by DAL5 [YJR152W] or PTR2 [YKR093W].
- H+ [cytoplasm] + Gly-Asn [cytoplasm] -> H+ [vacuole] + Gly-Asn [vacuole]. Gly-Asn transport via proton symport, no gene assigned.
- H2O + Gly-Asn -> L-asparagine + L-glycine in the vacuole. Cytosol non-specific dipeptidase (EC 3.4.13.18), no gene assigned.
- H+ [vacuole] + Gly-Asn [vacuole] -> H+ [cytoplasm] + Gly-Asn [cytoplasm]. Gly-Asn transport via proton symport (reversible), no gene assigned.
- H+ [cytoplasm] + Gly-Asn [cytoplasm] -> H+ [extracellular] + Gly-Asn [extracellular]. Gly-Asn transport via proton symport (extracellular to cytosol) (reversible), encoded by DAL5 [YJR152W] or PTR2 [YKR093W].
- glycerol 1-phosphate [extracellular] -> glycerol 1-phosphate [cytoplasm]. glycerol 1-phosphate transport, no gene assigned.
- glycerol 1-phosphate [cytoplasm] -> glycerol 1-phosphate [extracellular]. glycerol 1-phosphate transport (reversible), no gene assigned.
- H2O + glycerol 1-phosphate -> pmet_r_4435 in the cytoplasm. glycerol-1-phosphate phosphohydrolase (arm), encoded by GPP1 [YIL053W] or GPP2 [YER062C].
- H2O + L-cysteate -> ammonium + pyruvate + sulphite in the cytoplasm. L-cysteate bisulfite-lyase (deaminating) (EC 4.4.1.25), no gene assigned.
- H2O + 2',3'-cyclic GMP -> H+ + guanosine 2'-monophosphate in the cytoplasm. cyclic phosphodiesterase (EC 3.1.4.37), no gene assigned.
- H2O + thymidine 3'-monophosphate -> phosphate + thymidine in the cytoplasm. deoxynucleotide 3'-phosphatase (EC 3.1.3.34), no gene assigned.
- H2O + Ala-His -> L-histidine + L-alanine in the vacuole. Cytosol non-specific dipeptidase (EC 3.4.13.18), no gene assigned.
- H2O + Gly-Gln -> L-glutamine + L-glycine in the vacuole. Cytosol non-specific dipeptidase (EC 3.4.13.18), no gene assigned.
- H+ [extracellular] + L-cysteate [extracellular] -> H+ [cytoplasm] + L-cysteate [cytoplasm]. L-Cysteate transport via proton symport, no gene assigned.
- H+ [cytoplasm] + L-cysteate [cytoplasm] -> H+ [extracellular] + L-cysteate [extracellular]. L-Cysteate transport via proton symport (reversible), no gene assigned.
- H+ [extracellular] + 2-hydroxyethane-1-sulfonate [extracellular] -> H+ [cytoplasm] + 2-hydroxyethane-1-sulfonate [cytoplasm]. 2-Hydroxyethanesulfonate transport via proton symport, no gene assigned.
- H+ [cytoplasm] + 2-hydroxyethane-1-sulfonate [cytoplasm] -> H+ [extracellular] + 2-hydroxyethane-1-sulfonate [extracellular]. 2-Hydroxyethanesulfonate transport via proton symport (reversible), no gene assigned.
- H+ [extracellular] + Gly-Gln [extracellular] -> H+ [cytoplasm] + Gly-Gln [cytoplasm]. Gly-Gln transport via proton symport, encoded by DAL5 [YJR152W] or PTR2 [YKR093W].
- H+ [cytoplasm] + Gly-Gln [cytoplasm] -> H+ [vacuole] + Gly-Gln [vacuole]. Gly-Gln transport via proton symport, no gene assigned.
- H+ [vacuole] + Gly-Gln [vacuole] -> H+ [cytoplasm] + Gly-Gln [cytoplasm]. Gly-Gln transport via proton symport (reversible), no gene assigned.
- H+ [cytoplasm] + Gly-Gln [cytoplasm] -> H+ [extracellular] + Gly-Gln [extracellular]. Gly-Gln transport via proton symport (reversible), encoded by DAL5 [YJR152W] or PTR2 [YKR093W].
- H+ [extracellular] + O(4)-phospho-L-tyrosine [extracellular] -> H+ [cytoplasm] + O(4)-phospho-L-tyrosine [cytoplasm]. Phosphotyrosine transport via proton symport, no gene assigned.
- H+ [cytoplasm] + O(4)-phospho-L-tyrosine [cytoplasm] -> H+ [extracellular] + O(4)-phospho-L-tyrosine [extracellular]. Phosphotyrosine transport via proton symport (reversible), no gene assigned.
- H+ [extracellular] + Ala-His [extracellular] -> H+ [cytoplasm] + Ala-His [cytoplasm]. Ala-His transport via proton symport, encoded by DAL5 [YJR152W] or PTR2 [YKR093W].
- H+ [cytoplasm] + Ala-His [cytoplasm] -> H+ [vacuole] + Ala-His [vacuole]. Ala-His transport via proton symport, no gene assigned.
- H+ [vacuole] + Ala-His [vacuole] -> H+ [cytoplasm] + Ala-His [cytoplasm]. Ala-His transport via proton symport (reversible), no gene assigned.
- H+ [cytoplasm] + Ala-His [cytoplasm] -> H+ [extracellular] + Ala-His [extracellular]. Ala-His transport via proton symport (reversible), encoded by DAL5 [YJR152W] or PTR2 [YKR093W].
- thymidine 3'-monophosphate [extracellular] -> thymidine 3'-monophosphate [cytoplasm]. thymidine 3-monophosphate transport, no gene assigned.
- thymidine 3'-monophosphate [cytoplasm] -> thymidine 3'-monophosphate [extracellular]. thymidine 3-monophosphate transport (reversible), no gene assigned.
- thymidine 5'-monophosphate [extracellular] -> thymidine 5'-monophosphate [cytoplasm]. thymidine 5-monophosphate transport, no gene assigned.
- H2O + thymidine 5'-monophosphate -> phosphate + thymidine in the cytoplasm. nucleotide-specific phosphatase (thymidine 5'-monophosphate), no gene assigned.
- thymidine 5'-monophosphate [cytoplasm] -> thymidine 5'-monophosphate [extracellular]. thymidine 5-monophosphate transport (reversible), no gene assigned.
- H+ [extracellular] + Gly-Glu [extracellular] -> H+ [cytoplasm] + Gly-Glu [cytoplasm]. Gly-Glu transport via proton symport (extracellular to cytosol), encoded by DAL5 [YJR152W] or PTR2 [YKR093W].
- H+ [cytoplasm] + Gly-Glu [cytoplasm] -> H+ [vacuole] + Gly-Glu [vacuole]. Gly-Glu transport via proton symport (cytosol to vacuole), no gene assigned.
- H2O + Gly-Glu -> L-glutamate + L-glycine in the vacuole. cytosol nonspecific dipeptidase (EC 3.4.13.18), no gene assigned.
- H+ [vacuole] + Gly-Glu [vacuole] -> H+ [cytoplasm] + Gly-Glu [cytoplasm]. Gly-Glu transport via proton symport (cytosol to vacuole) (reversible), no gene assigned.
- H+ [cytoplasm] + Gly-Glu [cytoplasm] -> H+ [extracellular] + Gly-Glu [extracellular]. Gly-Glu transport via proton symport (extracellular to cytosol) (reversible), encoded by DAL5 [YJR152W] or PTR2 [YKR093W].
- 2',3'-cyclic GMP [extracellular] -> 2',3'-cyclic GMP [cytoplasm]. 23cGMP transport via diffusion (extracellular to periplasm), no gene assigned.
- 2',3'-cyclic GMP [cytoplasm] -> 2',3'-cyclic GMP [extracellular]. 23cGMP transport via diffusion (extracellular to periplasm) (reversible), no gene assigned.
- H+ [extracellular] + 2-phospho-D-glyceric acid [extracellular] -> 2-phospho-D-glyceric acid [cytoplasm] + H+ [cytoplasm]. D-Glycerate 2-phosphate transport in/out via proton symport, no gene assigned.
- 2-phospho-D-glyceric acid [cytoplasm] + H+ [cytoplasm] -> H+ [extracellular] + 2-phospho-D-glyceric acid [extracellular]. D-Glycerate 2-phosphate transport in/out via proton symport (reversible), no gene assigned.
- H+ [extracellular] + 3-phosphonato-D-glycerate(3-) [extracellular] -> 3-phosphonato-D-glycerate(3-) [cytoplasm] + H+ [cytoplasm]. 3-Phospho-D-glycerate transport in/out via proton symport, no gene assigned.
- 3-phosphonato-D-glycerate(3-) [cytoplasm] + H+ [cytoplasm] -> H+ [extracellular] + 3-phosphonato-D-glycerate(3-) [extracellular]. 3-Phospho-D-glycerate transport in/out via proton symport (reversible), no gene assigned.
- D-glucose 1-phosphate [extracellular] -> D-glucose 1-phosphate [cytoplasm]. D-glucose 1-phosphate transport via diffusion, no gene assigned.
- D-glucose 1-phosphate [cytoplasm] -> D-glucose 1-phosphate [extracellular]. D-glucose 1-phosphate transport via diffusion (reversible), no gene assigned.
- carbamoyl phosphate [extracellular] -> carbamoyl phosphate [cytoplasm]. carbamoyl phosphate nuclear transport via diffusion, no gene assigned.
- carbamoyl phosphate [cytoplasm] -> carbamoyl phosphate [extracellular]. carbamoyl phosphate nuclear transport via diffusion (reversible), no gene assigned.
- H+ [extracellular] + 3-phospho-serine [extracellular] -> 3-phospho-serine [cytoplasm] + H+ [cytoplasm]. O-Phospho-L-serine transport in via proton symport, no gene assigned.
- 3-phospho-serine [cytoplasm] + H+ [cytoplasm] -> H+ [extracellular] + 3-phospho-serine [extracellular]. O-Phospho-L-serine transport in via proton symport (reversible), no gene assigned.
- H+ [extracellular] + phosphoenolpyruvate [extracellular] -> H+ [cytoplasm] + phosphoenolpyruvate [cytoplasm]. Phosphoenolpyruvate transport in via proton symport, no gene assigned.
- H+ [cytoplasm] + phosphoenolpyruvate [cytoplasm] -> H+ [extracellular] + phosphoenolpyruvate [extracellular]. Phosphoenolpyruvate transport in via proton symport (reversible), no gene assigned.
- H+ [extracellular] + D-mannose 1-phosphate [extracellular] -> D-mannose 1-phosphate [cytoplasm] + H+ [cytoplasm]. MAN1P transport in/out via proton symport, no gene assigned.
- D-mannose 1-phosphate [cytoplasm] + H+ [cytoplasm] -> H+ [extracellular] + D-mannose 1-phosphate [extracellular]. MAN1P transport in/out via proton symport (reversible), no gene assigned.
- choline phosphate [extracellular] -> choline phosphate [cytoplasm]. Choline phosphate intracellular transport, no gene assigned.
- choline phosphate [cytoplasm] -> choline phosphate [extracellular]. Choline phosphate intracellular transport (reversible), no gene assigned.
- 2',3'-cyclic AMP [extracellular] -> 2',3'-cyclic AMP [cytoplasm]. 23cAMP transport via diffusion (extracellular to periplasm), no gene assigned.
- 2',3'-cyclic AMP [cytoplasm] -> 2',3'-cyclic AMP [extracellular]. 23cAMP transport via diffusion (extracellular to periplasm) (reversible), no gene assigned.
- D-Glucosamine [extracellular] -> D-Glucosamine [cytoplasm]. D-glucosamine transport via diffusion (extracellular to periplasm), no gene assigned.
- D-Glucosamine [cytoplasm] -> D-Glucosamine [extracellular]. D-glucosamine transport via diffusion (extracellular to periplasm) (reversible), no gene assigned.
- 2-deoxy-D-ribose [extracellular] -> 2-deoxy-D-ribose [cytoplasm]. 2-deoxy-D-ribose transport, encoded by HXT7 [YDR342C] or HXT4 [YHR092C].
- 2-deoxy-D-ribose [cytoplasm] -> 2-deoxy-D-ribose [extracellular]. 2-deoxy-D-ribose transport (reversible), encoded by HXT7 [YDR342C] or HXT4 [YHR092C].
- H+ [extracellular] + L-citrulline [extracellular] -> H+ [cytoplasm] + L-citrulline [cytoplasm]. L-Citrulline transport in via proton symport, encoded by GAP1 [YKR039W].
- H+ [cytoplasm] + L-citrulline [cytoplasm] -> H+ [extracellular] + L-citrulline [extracellular]. L-Citrulline transport in via proton symport (reversible), encoded by GAP1 [YKR039W].
- glycerone [extracellular] -> glycerone [cytoplasm]. Dihydroxyacetone transport via facilitated diffusion, no gene assigned.
- glycerone [cytoplasm] -> glycerone [extracellular]. Dihydroxyacetone transport via facilitated diffusion (reversible), no gene assigned.
- N-acetyl-L-glutamate [extracellular] -> N-acetyl-L-glutamate [cytoplasm]. N-acetyl-L-glutamate transport, no gene assigned.
- N-acetyl-L-glutamate [cytoplasm] -> N-acetyl-L-glutamate [mitochondrion]. N-acetyl-L-glutamate transport, no gene assigned.
- N-acetyl-L-glutamate [mitochondrion] -> N-acetyl-L-glutamate [cytoplasm]. N-acetyl-L-glutamate transport (reversible), no gene assigned.
- N-acetyl-L-glutamate [cytoplasm] -> N-acetyl-L-glutamate [extracellular]. N-acetyl-L-glutamate transport (reversible), no gene assigned.
- H+ [extracellular] + lipoamide [extracellular] -> H+ [cytoplasm] + lipoamide [cytoplasm]. Lipoamide transport via proton symport, no gene assigned.
- H+ [cytoplasm] + lipoamide [cytoplasm] -> H+ [extracellular] + lipoamide [extracellular]. Lipoamide transport via proton symport (reversible), no gene assigned.
- 3-(4-hydroxyphenyl)pyruvate + oxygen -> CO2 + homogentisate in the cytoplasm. 4-Hydroxyphenylpyruvate:oxygen oxidoreductase (hydroxylating,decarboxylating) (EC 1.13.11.27), no gene assigned.
- oxygen + homogentisate -> H+ + 4-maleylacetoacetate in the cytoplasm. Homogentisate:oxygen 1,2-oxidoreductase (decyclizing) (EC 1.13.11.5), no gene assigned.
- 4-maleylacetoacetate -> 4-fumarylacetoacetate in the cytoplasm. 4-Maleylacetoacetate cis-trans-isomerase (EC 5.2.1.2), no gene assigned.
- H2O + 4-fumarylacetoacetate -> fumarate + H+ + acetoacetate in the cytoplasm. 4-fumarylacetoacetate fumarylhydrolase (EC 3.7.1.2), no gene assigned.
- acetoacetate [cytoplasm] -> acetoacetate [extracellular]. Acetoacetate transport via diffusion (reversible), encoded by AQR1 [YNL065W].
- acetoacetate [extracellular] -> acetoacetate [cytoplasm]. Acetoacetate transport via diffusion, encoded by AQR1 [YNL065W].
- H2O + trans-2,cis-9-octadecadienoyl-CoA -> CoA + H+ + (9Z,12Z)-octadecadienoate in the cytoplasm. palmitoyl-CoA hydrolase (EC 3.1.2.-, 3.1.2.2), no gene assigned.
- ATP + CoA + (9Z,12Z)-octadecadienoate -> AMP + diphosphate + trans-2,cis-9-octadecadienoyl-CoA in the cytoplasm. long-chain-fatty-acid---CoA ligase (EC 6.2.1.3), no gene assigned.
- H+ [extracellular] + Ca(2+) [extracellular] -> H+ [cytoplasm] + Ca(2+) [cytoplasm]. Ca(2+) transport, encoded by SMF1 [YOL122C].
- H+ [cytoplasm] + Ca(2+) [cytoplasm] -> H+ [extracellular] + Ca(2+) [extracellular]. Ca(2+) transport (reversible), encoded by SMF1 [YOL122C].
- H+ [extracellular] + Cu2(+) [extracellular] -> H+ [cytoplasm] + Cu2(+) [cytoplasm]. Cu2(+) transport, encoded by SMF1 [YOL122C].
- H+ [cytoplasm] + Cu2(+) [cytoplasm] -> H+ [extracellular] + Cu2(+) [extracellular]. Cu2(+) transport (reversible), encoded by SMF1 [YOL122C].
- 3-(4-hydroxyphenyl)pyruvate [cytoplasm] + H+ [cytoplasm] -> 3-(4-hydroxyphenyl)pyruvate [peroxisome] + H+ [peroxisome]. 3-(4-hydroxyphenyl)pyruvate transport, no gene assigned.
- 3-(4-hydroxyphenyl)pyruvate [peroxisome] + H+ [peroxisome] -> 3-(4-hydroxyphenyl)pyruvate [cytoplasm] + H+ [cytoplasm]. 3-(4-hydroxyphenyl)pyruvate transport (reversible), no gene assigned.
- ADP [mitochondrion] + H+ [mitochondrion] + phosphate [mitochondrion] + 3 PMF [mitochondrial intermembrane space] -> pmet_r_0226 [mitochondrion]. ATP synthase (arm), encoded by (ATP8 [Q0080] and ATP6 [Q0085] and OLI1 [Q0130] and ATP1 [YBL099W] and ATP3 [YBR039W] and ATP16 [YDL004W] and ATP5 [YDR298C] and TIM11 [YDR322C-A] and ATP17 [YDR377W] and ATP2 [YJR121W] and ATP7 [YKL016C] and ATP14 [YLR295C] and ATP18 [YML081C-A] and ATP4 [YPL078C] and ATP15 [YPL271W]) or (ATP8 [Q0080] and ATP6 [Q0085] and OLI1 [Q0130] and ATP1 [YBL099W] and ATP3 [YBR039W] and ATP16 [YDL004W] and ATP5 [YDR298C] and ATP17 [YDR377W] and ATP2 [YJR121W] and ATP7 [YKL016C] and ATP14 [YLR295C] and ATP18 [YML081C-A] and ATP4 [YPL078C] and ATP15 [YPL271W] and ATP20 [YPR020W]) or (ATP8 [Q0080] and ATP6 [Q0085] and OLI1 [Q0130] and ATP1 [YBL099W] and ATP3 [YBR039W] and ATP16 [YDL004W] and ATP5 [YDR298C] and TIM11 [YDR322C-A] and ATP17 [YDR377W] and ATP2 [YJR121W] and ATP7 [YKL016C] and ATP14 [YLR295C] and ATP18 [YML081C-A] and ATP4 [YPL078C] and ATP15 [YPL271W] and ATP12 [YJL180C] and ATP10 [YLR393W] and ATP11 [YNL315C] and ATP19 [YOL077W-A] and VMA9 [YCL005W-A]).
- ADP [cytoplasm] + ATP [mitochondrion] + 0.9 PMF [mitochondrial intermembrane space] -> pmet_r_1110 [cytoplasm]. ADP/ATP transporter (arm), encoded by PET9 [YBL030C] or AAC3 [YBR085W] or AAC1 [YMR056C].
- dAMP [mitochondrion] + NAD [cytoplasm] + 0.9 PMF [mitochondrial intermembrane space] -> pmet_r_1230 [mitochondrion]. NAD transport (arm), encoded by YEA6 [YEL006W] or YIA6 [YIL006W].
- AMP [mitochondrion] + NAD [cytoplasm] + 0.9 PMF [mitochondrial intermembrane space] -> pmet_r_1231 [mitochondrion]. NAD transport (arm), encoded by YEA6 [YEL006W] or YIA6 [YIL006W].
- dGMP [mitochondrion] + NAD [cytoplasm] + 0.9 PMF [mitochondrial intermembrane space] -> pmet_r_1232 [mitochondrion]. NAD transport (arm), encoded by YEA6 [YEL006W] or YIA6 [YIL006W].
- phosphate [cytoplasm] + H+ [mitochondrial intermembrane space] + 0.1 PMF [mitochondrial intermembrane space] -> pmet_r_1245 [cytoplasm]. phosphate transport (arm), encoded by PIC2 [YER053C] or MIR1 [YJR077C].
- 0.12 PMF [mitochondrial intermembrane space] + 0.66667 coupling [mitochondrion] -> 0.12 PMF [mitochondrion]. Empirical coupling efficiency, no gene assigned.